Aeromonas_bestiarum_S23_bc23_testmultiplegenomes (TheMEMOLab/SalmonMicrobialGenomeAtlas_SMGA): Biotin metabolism
Organism: Aeromonas bestiarum
6 reactions and 6 genes.

reaction | equation | compartment | EC | gene rule | PMID
8-amino-7-oxononanoate synthase | L-alanine + H+ + Pimeloyl-CoA <-> 8-Amino-7-oxononanoate + CO2 + CoA | cytosol | 2.3.1.47 | Aeromonas_bestiarum_S23_bc23__testmultiplegenomes.RAST.CDS.2113 | -
adenosylmethionine-8-amino-7-oxononanoate transaminase | 8-Amino-7-oxononanoate + S-Adenosyl-L-methionine <-> S-Adenosyl-4-methylthio-2-oxobutanoate + 7,8-Diaminononanoate | cytosol | 2.6.1.62 | Aeromonas_bestiarum_S23_bc23__testmultiplegenomes.RAST.CDS.2116 | -
dethiobiotin synthase | ATP + CO2 + 7,8-Diaminononanoate -> ADP + Dethiobiotin + 3 H+ + phosphate | cytosol | 6.3.3.3 | Aeromonas_bestiarum_S23_bc23__testmultiplegenomes.RAST.CDS.2111 | -
biotin-[acetyl-CoA-carboxylase] ligase, irreversible | Biotinyl-5-AMP + Diphosphate -> ATP + Biotin + H+ | cytosol | - | Aeromonas_bestiarum_S23_bc23__testmultiplegenomes.RAST.CDS.3966 | -
Holocarboxylase Synthestase (Biotin Protein Ligase) | Apocarboxylase (Lys residue) + Biotinyl-5-AMP -> AMP + Holocarboxylase (biotin covalent bound to Lys residue of apoC) + H+ | cytosol | - | Aeromonas_bestiarum_S23_bc23__testmultiplegenomes.RAST.CDS.3966 | -
biotin-carboxyl-carrier-protein:carbon-dioxide ligase (ADP-forming) | Holocarboxylase (biotin covalent bound to Lys residue of apoC) + ATP + Bicarbonate -> ADP + Carboxybiotin-carboxyl-carrier protein + H+ + phosphate | cytosol | - | Aeromonas_bestiarum_S23_bc23__testmultiplegenomes.RAST.CDS.182 and Aeromonas_bestiarum_S23_bc23__testmultiplegenomes.RAST.CDS.183 and Aeromonas_bestiarum_S23_bc23__testmultiplegenomes.RAST.CDS.3966 | -